Pathway: Glyoxylate and dicarboxylate metabolism - Streptomyces violascens
KEGG pathway svio00630
Organism: Streptomyces violascens (Prokaryotes > Bacteria > Actinomycetota > Streptomyces)
Genes are placed on KEGG's reference pathway by orthology. The organism may not use every step.
Class: Metabolism > Carbohydrate metabolism

Glyoxylate cycle (module M00012, complete in this genome):
(1) Acetyl-CoA + Oxaloacetate <=> Citrate. Citrate + CoA <=> Acetyl-CoA + H2O + Oxaloacetate (R00351, EC 2.3.3.1). Catalysed by citrate synthase: HWN34_11925, HWN34_21360.
(2) Citrate <=> cis-Aconitate. Citrate <=> cis-Aconitate + H2O (R01325, EC 4.2.1.3). Catalysed by aconitate hydratase: acnA (HWN34_04585).
(3) cis-Aconitate <=> Isocitrate. Isocitrate <=> cis-Aconitate + H2O (R01900, EC 4.2.1.3). Catalysed by aconitate hydratase: acnA.
(4) Isocitrate => Glyoxylate. Isocitrate <=> Succinate + Glyoxylate (R00479, EC 4.1.3.1). Catalysed by isocitrate/methylisocitrate lyase: aceA (HWN34_16175).
(5) Acetyl-CoA + Glyoxylate <=> (S)-Malate. (S)-Malate + CoA <=> Acetyl-CoA + H2O + Glyoxylate (R00472, EC 2.3.3.9). Catalysed by malate synthase: HWN34_03760, aceB (HWN34_16180).
(6) (S)-Malate <=> Oxaloacetate. (S)-Malate + NAD+ <=> Oxaloacetate + NADH + H+ (R00342, EC 1.1.1.37). Catalysed by malate dehydrogenase: HWN34_19645.

Propanoyl-CoA metabolism, propanoyl-CoA => succinyl-CoA (module M00741, complete in this genome):
(1) Propanoyl-CoA => (S)-Methylmalonyl-CoA. ATP + Propanoyl-CoA + HCO3- <=> ADP + Orthophosphate + (S)-Methylmalonyl-CoA (R01859, EC 6.4.1.3). Catalysed by acetyl-CoA/propionyl-CoA/long-chain acyl-CoA carboxylase, biotin carboxylase, biotin carboxyl carrier protein: HWN34_20310; propionyl-CoA/long-chain acyl-CoA carboxylase carboxyl transferase subunit: HWN34_20335; acyl-CoA carboxylase epsilon subunit: HWN34_20330.
(2) (S)-Methylmalonyl-CoA => (R)-Methylmalonyl-CoA. (R)-Methylmalonyl-CoA <=> (S)-Methylmalonyl-CoA (R02765, EC 5.1.99.1). Catalysed by methylmalonyl-CoA/ethylmalonyl-CoA epimerase: mce (HWN34_07875).
(3) (R)-Methylmalonyl-CoA <=> Succinyl-CoA (R00833, EC 5.4.99.2). Catalysed by methylmalonyl-CoA mutase: scpA (HWN34_23575), HWN34_23580.

Further reactions:
  Acetyl-CoA => Acetoacetyl-CoA. 2 Acetyl-CoA <=> CoA + Acetoacetyl-CoA (R00238, EC 2.3.1.9). Catalysed by acetyl-CoA C-acetyltransferase: HWN34_02035, HWN34_02450, HWN34_07870, HWN34_10620, HWN34_18245.
  Crotonoyl-CoA => (2S)-Ethylmalonyl-CoA. (2S)-Ethylmalonyl-CoA + NADP+ <=> Crotonoyl-CoA + CO2 + NADPH + H+ (R09291, EC 1.3.1.85). Catalysed by crotonyl-CoA carboxylase/reductase: ccrA (HWN34_29785).
  (2S)-Ethylmalonyl-CoA <=> (2R)-Ethylmalonyl-CoA (R09979, EC 5.1.99.1). Catalysed by methylmalonyl-CoA/ethylmalonyl-CoA epimerase: mce.
  (2R)-Ethylmalonyl-CoA <=> (2S)-Methylsuccinyl-CoA (R09292, EC 5.4.99.63). Catalysed by ethylmalonyl-CoA mutase: HWN34_03180.
  2-Phosphoglycolate => Glycolate. 2-Phosphoglycolate + H2O <=> Glycolate + Orthophosphate (R01334, EC 3.1.3.18). Catalysed by phosphoglycolate phosphatase: HWN34_12275.
  Glycolate + Oxygen <=> Glyoxylate + Hydrogen peroxide (R00475, EC 1.1.3.15). Catalysed by glycolate dehydrogenase FAD-linked subunit: HWN34_00585, HWN34_09685.
  Hydrogen peroxide => Oxygen. 2 Hydrogen peroxide <=> Oxygen + 2 H2O (R00009, EC 1.11.1.6). Catalysed by catalase: HWN34_03905, HWN34_08645, HWN34_10415, HWN34_20860, HWN34_22680.
  Glyoxylate + L-Glutamate => 2-Oxoglutarate + Glycine. Glycine + 2-Oxoglutarate <=> Glyoxylate + L-Glutamate (R00372, EC 2.6.1.-). Catalysed by 2-aminoadipate transaminase: HWN34_12480, HWN34_18015.
  Glyoxylate => Glycine. L-Alanine + Glyoxylate <=> Pyruvate + Glycine (R00369, EC 2.6.1.-). Catalysed by 2-aminoadipate transaminase: HWN34_12480, HWN34_18015.
  Glycine => L-Serine. 5,10-Methylenetetrahydrofolate + Glycine + H2O <=> Tetrahydrofolate + L-Serine (R00945, EC 2.1.2.1). Catalysed by glycine hydroxymethyltransferase: HWN34_07480.
  Glycine => Ammonia. Glycine + Tetrahydrofolate + NAD+ <=> 5,10-Methylenetetrahydrofolate + Ammonia + CO2 + NADH + H+ (R01221, EC 1.4.1.27). Catalysed by glycine cleavage system P protein (glycine dehydrogenase): gcvP (HWN34_27575); dihydrolipoyl dehydrogenase: lpdA (HWN34_04090), lpdA (HWN34_23755); glycine cleavage system T protein (aminomethyltransferase): gcvT (HWN34_07470); glycine cleavage system H protein: gcvH (HWN34_07475), gcvH (HWN34_16530).
  Glyoxylate => 2-Hydroxy-3-oxopropanoate. 2 Glyoxylate <=> 2-Hydroxy-3-oxopropanoate + CO2 (R00013, EC 4.1.1.47). Catalysed by tartronate-semialdehyde synthase: gcl (HWN34_03910).
  Formate <=> CO2. Formate + NAD+ <=> H+ + CO2 + NADH (R00519, EC 1.17.1.9). Catalysed by formate dehydrogenase: HWN34_22545.
  2-Oxoglutarate + Glyoxylate => 2-Hydroxy-3-oxoadipate. 2-Hydroxy-3-oxoadipate + CO2 <=> 2-Oxoglutarate + Glyoxylate (R00474, EC 2.2.1.5). Catalysed by multifunctional 2-oxoglutarate metabolism enzyme: HWN34_08295.
  Glycolate => Glyoxylate. Glycolate + Acceptor <=> Glyoxylate + Reduced acceptor (R00476, EC 1.1.99.14). Catalysed by glycolate dehydrogenase FAD-linked subunit: HWN34_00585, HWN34_09685.
  L-Glutamate => L-Glutamine. ATP + L-Glutamate + Ammonia <=> ADP + Orthophosphate + L-Glutamine (R00253, EC 6.3.1.2). Catalysed by glutamine synthetase: glnA (HWN34_23405), HWN34_23540, glnA (HWN34_23665), HWN34_26360.
  Hydroxypyruvate <=> 2-Hydroxy-3-oxopropanoate (R01394, EC 5.3.1.22). Catalysed by hydroxypyruvate isomerase: HWN34_03895.
  D-Glycerate <=> 2-Hydroxy-3-oxopropanoate. D-Glycerate + NAD+ <=> 2-Hydroxy-3-oxopropanoate + NADH + H+ (R01745, EC 1.1.1.60). Catalysed by 2-hydroxy-3-oxopropionate reductase: HWN34_03900.
  D-Glycerate <=> 2-Hydroxy-3-oxopropanoate. D-Glycerate + NADP+ <=> 2-Hydroxy-3-oxopropanoate + NADPH + H+ (R01747, EC 1.1.1.60). Catalysed by 2-hydroxy-3-oxopropionate reductase: HWN34_03900.
  D-Glycerate => 2-Phospho-D-glycerate. D-Glycerate + ATP <=> 2-Phospho-D-glycerate + ADP (R08572, EC 2.7.1.165). Catalysed by glycerate 2-kinase: HWN34_03210, HWN34_23920.
  Acetate => Acetyl-CoA. ATP + Acetate + CoA <=> AMP + Diphosphate + Acetyl-CoA (R00235, EC 6.2.1.1). Catalysed by acetyl-CoA synthetase: HWN34_03925, acs (HWN34_14020).
  4-Hydroxy-2-oxoglutarate <=> Pyruvate + Glyoxylate (R00470, EC 4.1.3.42). Catalysed by 2-dehydro-3-deoxyphosphogluconate aldolase / (4S)-4-hydroxy-2-oxoglutarate aldolase: HWN34_00145, eda (HWN34_23170).
  N-Formylderivatives => Formate. 10-Formyltetrahydrofolate + H2O <=> Formate + Tetrahydrofolate (R00944, EC 3.5.1.10). Catalysed by formyltetrahydrofolate deformylase: purU (HWN34_11845).

Modules complete in this genome:
  Glyoxylate cycle (M00012)
  Propanoyl-CoA metabolism, propanoyl-CoA => succinyl-CoA (M00741)
  Glycine cleavage system (M00621)
